Coenzyme A biosynthesis in Serinicoccus hydrothermalis

Class: Cofactor biosynthesis. Proteins placed by automatic annotation (unreviewed entries).

Sub-pathway: CoA from (R)-pantothenate
Step 1 of 5: pantothenate kinase (EC 2.7.1.33). Genes: coaA (SGUI_1296, A0A1B1NB96)
  (R)-pantothenate + ATP = (R)-4'-phosphopantothenate + ADP + H(+) [RHEA:16373]
Step 3 of 5: phosphopantothenoylcysteine decarboxylase (EC 4.1.1.36); phosphopantothenate--cysteine ligase (CTP) (EC 6.3.2.5). Genes: coaBC (SGUI_0200, A0A1B1N841)
  N-[(R)-4-phosphopantothenoyl]-L-cysteine + H(+) = (R)-4'-phosphopantetheine + CO2 [RHEA:16793]
  (R)-4'-phosphopantothenate + L-cysteine + CTP = N-[(R)-4-phosphopantothenoyl]-L-cysteine + CMP + diphosphate + H(+) [RHEA:19397]
Step 4 of 5: pantetheine-phosphate adenylyltransferase (EC 2.7.7.3). Genes: coaD (SGUI_3248, A0A1B1NGU6)
  (R)-4'-phosphopantetheine + ATP + H(+) = 3'-dephospho-CoA + diphosphate [RHEA:19801]
Step 5 of 5: dephospho-CoA kinase (EC 2.7.1.24). Genes: coaE (SGUI_0899, A0A1B1NA96)
  3'-dephospho-CoA + ATP = ADP + CoA + H(+) [RHEA:18245]
